Organism: Bordetella genomosp. 4. Proteins placed by automatic annotation (unreviewed entries).

Sub-pathway: 5-aminolevulinate from L-glutamyl-tRNA(Glu)
Step 1 of 2: glutamyl-tRNA reductase (EC 1.2.1.70). Genes: hemA (CAL20_03000, A0A261URV1)
  (S)-4-amino-5-oxopentanoate + tRNA(Glu) + NADP(+) = L-glutamyl-tRNA(Glu) + NADPH + H(+) [RHEA:12344]
Step 2 of 2: glutamate-1-semialdehyde 2,1-aminomutase (EC 5.4.3.8). Genes: hemL (CAL20_03800, A0A261UU39)
  (S)-4-amino-5-oxopentanoate = 5-aminolevulinate [RHEA:14265]

Sub-pathway: coproporphyrinogen-III from 5-aminolevulinate
Step 1 of 4: porphobilinogen synthase (EC 4.2.1.24). Genes: CAL20_00220 (A0A261V056)
  2 5-aminolevulinate = porphobilinogen + 2 H2O + H(+) [RHEA:24064]
Step 2 of 4: hydroxymethylbilane synthase (EC 2.5.1.61). Genes: hemC (CAL20_09560, A0A261U7L0)
  4 porphobilinogen + H2O = hydroxymethylbilane + 4 NH4(+) [RHEA:13185]
Step 3 of 4: uroporphyrinogen-III synthase (EC 4.2.1.75). Genes: CAL20_09565 (A0A261U6R5)
  hydroxymethylbilane = uroporphyrinogen III + H2O [RHEA:18965]
Step 4 of 4: uroporphyrinogen decarboxylase (EC 4.1.1.37). Genes: hemE (CAL20_02165, A0A261V1X7)
  uroporphyrinogen III + 4 H(+) = coproporphyrinogen III + 4 CO2 [RHEA:19865]

Sub-pathway: protoporphyrinogen-IX from coproporphyrinogen-III (O2 route)
Step 1 of 1: coproporphyrinogen oxidase (EC 1.3.3.3). Genes: hemF (CAL20_16005, A0A261U6K6)
  coproporphyrinogen III + O2 + 2 H(+) = protoporphyrinogen IX + 2 CO2 + 2 H2O [RHEA:18257]

Sub-pathway: protoporphyrin-IX from protoporphyrinogen-IX
Step 1 of 1. Genes: CAL20_07945 (A0A261U6S4)
  protoporphyrinogen IX + 3 A = protoporphyrin IX + 3 AH2 [RHEA:62000]

Pathway: protoporphyrin-IX biosynthesis (porphyrin-containing compound metabolism) in Bordetella genomosp. 4.
